Amino sugar and nucleotide sugar metabolism - Brumicola nitratireducens
KEGG pathway gni00520
Organism: Brumicola nitratireducens (Prokaryotes > Bacteria > other Gammaproteobacteria > Brumicola)
The steps and any description are KEGG's general ones. This genome's genes are matched to them by orthology.
Class: Metabolism > Glycan biosynthesis and metabolism

[UDP-MurNAc biosynthesis, Fru-6P => UDP-MurNAc (module M00995, complete in this genome)]
Step 1: D-Fructose 6-phosphate => D-Glucosamine 6-phosphate. L-Glutamine + D-Fructose 6-phosphate <=> L-Glutamate + D-Glucosamine 6-phosphate (R00768, EC 2.6.1.16). Catalysed by glutamine---fructose-6-phosphate transaminase (isomerizing): glmS (GNIT_3334).
Step 2: D-Glucosamine 6-phosphate <=> alpha-D-Glucosamine 1-phosphate. alpha-D-Glucosamine 1-phosphate <=> D-Glucosamine 6-phosphate (R02060, EC 5.4.2.10). Catalysed by phosphoglucosamine mutase: glmM (GNIT_2069).
Step 3: alpha-D-Glucosamine 1-phosphate => N-Acetyl-alpha-D-glucosamine 1-phosphate. Acetyl-CoA + alpha-D-Glucosamine 1-phosphate <=> CoA + N-Acetyl-alpha-D-glucosamine 1-phosphate (R05332, EC 2.3.1.157). Catalysed by bifunctional UDP-N-acetylglucosamine pyrophosphorylase / glucosamine-1-phosphate N-acetyltransferase: glmU (GNIT_3337).
Step 4: N-Acetyl-alpha-D-glucosamine 1-phosphate => UDP-N-acetyl-alpha-D-glucosamine. UTP + N-Acetyl-alpha-D-glucosamine 1-phosphate <=> Diphosphate + UDP-N-acetyl-alpha-D-glucosamine (R00416, EC 2.7.7.23). Catalysed by bifunctional UDP-N-acetylglucosamine pyrophosphorylase / glucosamine-1-phosphate N-acetyltransferase: glmU.
Step 5: UDP-N-acetyl-alpha-D-glucosamine => UDP-N-acetyl-3-(1-carboxyvinyl)-D-glucosamine. Phosphoenolpyruvate + UDP-N-acetyl-alpha-D-glucosamine <=> UDP-N-acetyl-3-(1-carboxyvinyl)-D-glucosamine + Orthophosphate (R00660, EC 2.5.1.7). Catalysed by UDP-N-acetylglucosamine 1-carboxyvinyltransferase: murA (GNIT_0899).
Step 6: UDP-N-acetyl-3-(1-carboxyvinyl)-D-glucosamine => UDP-N-acetylmuramate. UDP-N-acetylmuramate + NAD+ <=> UDP-N-acetyl-3-(1-carboxyvinyl)-D-glucosamine + NADH + H+ (R03191, EC 1.3.1.98). Catalysed by UDP-N-acetylmuramate dehydrogenase: murB (GNIT_0670). Alternatively: UDP-N-acetylmuramate + NADP+ <=> UDP-N-acetyl-3-(1-carboxyvinyl)-D-glucosamine + NADPH + H+ (R03192, EC 1.3.1.98). Catalysed by UDP-N-acetylmuramate dehydrogenase: murB.

[UDP-Glc biosynthesis, Glc => UDP-Glc (module M00549, complete in this genome)]
Step 1: alpha-D-Glucose => alpha-D-Glucose 6-phosphate. ATP + alpha-D-Glucose <=> ADP + alpha-D-Glucose 6-phosphate (R01786, EC 2.7.1.2). Catalysed by glucokinase: glk (GNIT_2108).
Step 2: alpha-D-Glucose 6-phosphate <=> D-Glucose 1-phosphate. D-Glucose 1-phosphate <=> alpha-D-Glucose 6-phosphate (R00959, EC 5.4.2.2). Catalysed by phosphoglucomutase: pgm (GNIT_1628).
Step 3: D-Glucose 1-phosphate <=> UDP-glucose. UTP + D-Glucose 1-phosphate <=> Diphosphate + UDP-glucose (R00289, EC 2.7.7.9). Catalysed by UTP--glucose-1-phosphate uridylyltransferase: GNIT_2480.

[UDP-GlcA/GalA biosynthesis, UDP-Glc => UDP-GlcA => UDP-GalA (module M00999, complete in this genome)]
Step 1: UDP-glucose => UDP-glucuronate. UDP-glucose + H2O + 2 NAD+ <=> UDP-glucuronate + 2 NADH + 2 H+ (R00286, EC 1.1.1.22). Catalysed by UDPglucose 6-dehydrogenase: ugd (GNIT_2481).
Step 2: UDP-glucuronate <=> UDP-D-galacturonate (R01385, EC 5.1.3.6). Catalysed by UDP-glucuronate 4-epimerase: GNIT_2523.

[GDP-Man biosynthesis, Man => GDP-Man (module M01015, partly present)]
Step 1: D-Mannose => D-Mannose 6-phosphate. Reaction R01326. No gene is listed for this step.
Step 2: D-Mannose 6-phosphate <=> D-Mannose 1-phosphate (R01818, EC 5.4.2.8). Catalysed by phosphomannomutase: GNIT_2036.
Step 3: D-Mannose 1-phosphate <=> GDP-mannose. GTP + D-Mannose 1-phosphate <=> Diphosphate + GDP-mannose (R00885, EC 2.7.7.13). Catalysed by mannose-1-phosphate guanylyltransferase: manC (GNIT_2037).

[Further reactions]
  1,6-Anhydro-N-acetyl-beta-muramate => N-Acetylmuramic acid 6-phosphate. ATP + 1,6-Anhydro-N-acetyl-beta-muramate + H2O <=> ADP + N-Acetylmuramic acid 6-phosphate (R12755, EC 2.7.1.170). Catalysed by anhydro-N-acetylmuramic acid kinase: anmK (GNIT_2186).
  UDP-glucose <=> UDP-alpha-D-galactose (R00291, EC 5.1.3.2). Catalysed by UDP-glucose 4-epimerase: galE (GNIT_3095).
  UDP-N-acetyl-alpha-D-glucosamine <=> UDP-N-acetyl-D-mannosamine (R00420, EC 5.1.3.14). Catalysed by UDP-N-acetylglucosamine 2-epimerase (non-hydrolysing): wecB (GNIT_2503).
  N-Acetyl-D-glucosamine 6-phosphate => D-Glucosamine 6-phosphate. N-Acetyl-D-glucosamine 6-phosphate + H2O <=> D-Glucosamine 6-phosphate + Acetate (R02059, EC 3.5.1.25). Catalysed by N-acetylglucosamine-6-phosphate deacetylase: nagA (GNIT_0144).
  D-Glucosamine => D-Glucosamine 6-phosphate. ATP + D-Glucosamine <=> ADP + D-Glucosamine 6-phosphate (R01961, EC 2.7.1.8). Catalysed by glucosamine kinase: GNIT_0638.
  Chitobiose => N-Acetyl-D-glucosamine. Chitobiose + H2O <=> 2 N-Acetyl-D-glucosamine (R00022, EC 3.2.1.52). Catalysed by beta-N-acetylhexosaminidase: nagZ (GNIT_1674).
  N-Acetylmuramic acid 6-phosphate <=> N-Acetyl-D-glucosamine 6-phosphate. (R)-Lactate + N-Acetyl-D-glucosamine 6-phosphate <=> N-Acetylmuramic acid 6-phosphate + H2O (R08555, EC 4.2.1.126). Catalysed by N-acetylmuramic acid 6-phosphate etherase: murQ (GNIT_0635).
  alpha-D-Glucose 6-phosphate <=> beta-D-Fructose 6-phosphate (R02740, EC 5.3.1.9). Catalysed by glucose-6-phosphate isomerase: GNIT_2751.
  alpha-D-Glucose 6-phosphate <=> D-Fructose 6-phosphate (R13199, EC 5.3.1.9). Catalysed by glucose-6-phosphate isomerase: GNIT_2751.
  D-Glucose 1-phosphate <=> ADP-glucose. ATP + D-Glucose 1-phosphate <=> Diphosphate + ADP-glucose (R00948, EC 2.7.7.27). Catalysed by glucose-1-phosphate adenylyltransferase: glgC (GNIT_1692).
  D-Glucose 1-phosphate => dTDP-glucose. dTTP + D-Glucose 1-phosphate <=> Diphosphate + dTDP-glucose (R02328, EC 2.7.7.24). Catalysed by glucose-1-phosphate thymidylyltransferase: rfbA (GNIT_2538), rfbA (GNIT_3093).
  D-Fructose => D-Fructose 6-phosphate. ATP + D-Fructose <=> ADP + D-Fructose 6-phosphate (R00760, EC 2.7.1.4). Catalysed by fructokinase: GNIT_1363.

[Modules complete in this genome]
  UDP-Glc biosynthesis, Glc => UDP-Glc (M00549)
  UDP-GlcNAc biosynthesis, prokaryotes, Fru-6P => UDP-GlcNAc (M00909)
  UDP-MurNAc biosynthesis, Fru-6P => UDP-MurNAc (M00995)
  UDP-GlcA/GalA biosynthesis, UDP-Glc => UDP-GlcA => UDP-GalA (M00999)
